Multi-process regulation > Programmed Cell Death (PCD) system > vacuole-mediated cell death > cysteine proteinase (VPE)
Oryza alta, MapMan bin assignment (PLAZA 5.0)

Identifier: 27.2.4.1
Parent bin: Multi-process regulation > Programmed Cell Death (PCD) system > vacuole-mediated cell death

Genes assigned to this bin (7):
- GWHGAZTO085388
- GWHGAZTO080329
- GWHGAZTO055764
- GWHGAZTO019757
- GWHGAZTO030673
- GWHGAZTO003407
- GWHGAZTO071422
